EMBL GEMs Clostridium fallax DSM 2631: genome-scale metabolic model of Clostridium fallax DSM 2631
Built automatically with CarveMe from the RefSeq genome (Machado et al. 2018, PMID 30192979).

The model has 1188 reactions, 903 metabolites and 523 genes. Metabolites by compartment: cytosol 619, extracellular space 151, periplasm 133.
The model file names no subsystems; reactions are grouped by the subsystem or pathway that their identifiers have in BiGG, VMH, KEGG or MetaCyc, so a group may be only a fragment of its pathway.

Subsystems (reactions, genes):
- Exchange and demand reactions: 152, 0
- Cell Envelope Biosynthesis: 107, 39
- Glycerophospholipid metabolism: 90, 12
- Transport, Inner Membrane: 86, 28
- Transport: 85, 94
- Nucleotide Salvage Pathway: 82, 39
- Cofactor and Prosthetic Group Biosynthesis: 81, 54
- Alternate Carbon Metabolism: 61, 52
- Transport, Outer Membrane Porin: 55, 1
- Transport, extracellular: 39, 19
- Membrane Lipid Metabolism: 38, 12
- Purine and Pyrimidine Biosynthesis: 22, 21
- Glycolysis / Gluconeogenesis: 19, 31
- Inorganic Ion Transport and Metabolism: 17, 10
- Reactions with no subsystem: 14, 12
- Murein Recycling: 13, 8
- Tyrosine, Tryptophan, and Phenylalanine Metabolism: 13, 13
- Arginine and proline metabolism: 12, 7
- Cysteine Metabolism: 10, 10
- Methionine Metabolism: 10, 7
- Transport, Outer Membrane: 9, 1
- Pyruvate metabolism: 9, 14
- Threonine and Lysine Metabolism: 9, 9
- Pentose phosphate pathway: 8, 11
- Glycine and Serine Metabolism: 7, 6
- Alanine and Aspartate Metabolism: 7, 10
- Murein Biosynthesis: 6, 4
- Folate Metabolism: 6, 4
- Amino Acid Metabolism: 5, 3
- Nitrogen metabolism: 5, 1
- Oxidative Phosphorylation: 5, 7
- Pyrimidine metabolism: 5, 4
- Nucleotides and nucleic acids: 4, 1
- Lipids: 4, 1
- Nucleotide Metabolism: 4, 4
- Aromatic Compound degradation: 4, 1
- Butanoate metabolism: 4, 5
- Glutamate metabolism: 4, 3
- Anaplerotic Reactions: 4, 3
- Citric Acid Cycle: 3, 5
- Fatty Acid Metabolism: 3, 0
- Glycerolipid metabolism: 3, 8
- Folate biosynthesis: 3, 0
- Galactose metabolism: 3, 2
- Amino acids and related molecules: 3, 1
- Central Metabolism: 2, 2
- PHAs Metabolism: 2, 0
- Fatty Acid Degradation: 2, 1
- 1 2 Propanediol Catabolism: 2, 2
- Tryptophan metabolism: 2, 5
- Starch and sucrose metabolism: 2, 2
- cyanophycin metabolism: 2, 2
- Energy Metabolism: 2, 1
- Glyoxylate Metabolism: 2, 1
- Methylglyoxal Metabolism: 2, 3
- NAD Metabolism: 2, 3
- Biomass and maintenance functions: 2, 3
- Benzoate degradation: 1, 1
- Pyruvate Met: 1, 1
- Coenzymes and prosthetic groups: 1, 0
- IMP Biosynthesis: 1, 1
- Sulfur metabolism: 1, 0
- Purine metabolism: 1, 0
- Urea cycle/amino group metabolism: 1, 1
- ARG transport: 1, 1
- Alanine, aspartate and glutamate metabolism: 1, 1
- Cellulose Metabolism: 1, 0
- Alternate Carbon and Nitrogen source, Amines and Polyamines Metabolism: 1, 1
- Nucleotides: 1, 0
- Phenylacetyl-CoA pathway: 1, 0
- Pyrimidine catabolism: 1, 1
- Glyoxylate and dicarboxylate metabolism: 1, 1
- Calvin cycle/Pentose phosphate pathway: 1, 0
- Nitrite metabolism: 1, 1
- Laminarine Metabolism: 1, 1
- Fructose and mannose metabolism: 1, 1
- Photosynthesis: 1, 1
- Vitamins and Cofactor Biosynthesis: 1, 0
- Nicotinate and nicotinamide metabolism: 1, 1
- Nitrate Reduction Pathway: 1, 3
- Photorespiration/Glyoxylate Degredation: 1, 0
- Phenylalanine metabolism: 1, 0
- Histidine metabolism: 1, 1
- Starch metabolism: 1, 1
- Carbohydrates and related molecules: 1, 1
- Oxidoreduction of electron transfer metabolites: 1, 1
- Cofactor and Prosthetic Group Metabolism: 1, 4
- Aminosugar metabolism: 1, 1

Biomass reaction Biomass reaction: 0.000215957 10-Formyltetrahydrofolate + 0.497466 L-Alanine + 0.000215957 S-Adenosyl-L-methionine + 0.286451 L-Arginine + 0.233442 L-Asparagine + 0.233442 L-Aspartate + 52.4155 ATP + 0.00504062 Calcium + 0.00504062 Chloride + 0.000557809 Coenzyme A + 9.68419e-05 Co2+ + 0.129292 CTP + 0.000686609 Cu2+ + 0.0886878 L-Cysteine + 0.0253397 DATP + 0.0261638 DCTP + 0.0261638 DGTP + 0.0253397 DTTP + 0.000215957 Flavin adenine dinucleotide oxidized + 0.00650293 Fe2+ + 0.00756142 Fe3+ + 0.254849 L-Glutamine + 0.254849 L-Glutamate + 0.59329 Glycine + 0.208303 GTP + 47.0666 H2O + 0.0917461 L-Histidine + 0.281354 L-Isoleucine + 0.189029 Potassium + 0.436303 L-Leucine + 0.332324 L-Lysine + 0.148832 L-Methionine + 0.00840103 Magnesium + 0.000215957 5,10-Methylenetetrahydrofolate + 0.000669178 Mn2+ + 9.68419e-05 Menaquinol 8 + 0.00177318 Nicotinamide adenine dinucleotide + 0.000432883 Nicotinamide adenine dinucleotide phosphate + 0.179414 L-Phenylalanine + 0.214074 L-Proline + 0.000215957 Pyridoxal 5'-phosphate + 0.000215957 Riboflavin + 0.208977 L-Serine + 0.004201 Sulfate + 0.000215957 5,6,7,8-Tetrahydrofolate + 0.000215957 Thiamine diphosphate + 0.245675 L-Threonine + 0.0550478 L-Tryptophan + 0.133541 L-Tyrosine + 0.0968419 Undecaprenyl-diphospho-N-acetylmuramoyl-(N-acetylglucosamine)-L-ala-D-glu-meso-2,6-diaminopimeloyl-D-ala-D-ala + 0.139553 UTP + 0.409798 L-Valine + 0.000330231 Zinc => 52.2462 ADP + 52.2462 H+ + 52.242 Phosphate + 0.749462 Diphosphate